A KEGG organism pathway
Organism: Mycolicibacterium phlei (Prokaryotes > Bacteria > Actinomycetota > Mycolicibacterium)
Projected from a reference pathway through KEGG orthologs, so not all of it need apply to this organism.
Only part of this genome's gene assignments is listed here.

## Reaction sequence 1 (genes listed for only part of it)
1. Geranylgeranyl diphosphate => Prephytoene diphosphate. 2 Geranylgeranyl diphosphate <=> Diphosphate + Prephytoene diphosphate (R02065, EC 2.5.1.32). Catalysed by 15-cis-phytoene synthase: crtB (MPHLCCUG_02047).
2. Prephytoene diphosphate => 15-cis-Phytoene. Prephytoene diphosphate <=> Diphosphate + 15-cis-Phytoene (R04218, EC 2.5.1.32). Catalysed by 15-cis-phytoene synthase: crtB.
3. 15-cis-Phytoene => 15,9'-dicis-Phytofluene. Reaction R09653.
4. 15,9'-dicis-Phytofluene => 9,15,9'-tricis-zeta-Carotene. Reaction R09654.
5. 9,15,9'-tricis-zeta-Carotene => 9,9'-dicis-zeta-Carotene. Reaction R09655.
6. 9,9'-dicis-zeta-Carotene => 7,9,9'-tricis-Neurosporene. Reaction R09656.
7. 7,9,9'-tricis-Neurosporene => 7,9,7',9'-tetracis-Lycopene. Reaction R09658.
8. 7,9,7',9'-tetracis-Lycopene => Lycopene. Reaction R07512.
9. From the product of step 2: 15-cis-Phytoene => all-trans-Phytofluene. 15-cis-Phytoene + Acceptor <=> all-trans-Phytofluene + Reduced acceptor (R09692, EC 1.3.99.28, 1.3.99.29, 1.3.99.31). Catalysed by phytoene desaturase: carA2 (MPHLCCUG_02048).
10. all-trans-Phytofluene => all-trans-zeta-Carotene. all-trans-Phytofluene + Acceptor <=> all-trans-zeta-Carotene + Reduced acceptor (R04787, EC 1.3.99.28, 1.3.99.29, 1.3.99.31). Catalysed by phytoene desaturase: carA2.
11. all-trans-zeta-Carotene => all-trans-Neurosporene. all-trans-zeta-Carotene + Reduced acceptor + Oxygen <=> all-trans-Neurosporene + 2 H2O + Acceptor (R04798, EC 1.3.99.26, 1.3.99.28, 1.3.99.31). Catalysed by phytoene desaturase: carA2.
12. all-trans-Neurosporene => Lycopene. all-trans-Neurosporene + Reduced acceptor + Oxygen <=> Lycopene + Acceptor + 2 H2O (R04800, EC 1.3.99.26, 1.3.99.31). Catalysed by phytoene desaturase: carA2.

## Further reactions
  Prephytoene diphosphate => 15-cis-Phytoene. Prephytoene diphosphate <=> all-trans-Phytoene + Diphosphate (R07270, EC 2.5.1.32). Catalysed by 15-cis-phytoene synthase: crtB.
  gamma-Carotene => Chlorobactene. gamma-Carotene + 2 Acceptor <=> Chlorobactene + 2 Reduced acceptor (R07541, EC 1.3.99.39). Catalysed by carotenoid phi-ring synthase / carotenoid chi-ring synthase: pds_2 (MPHLCCUG_02043).
  beta-Carotene => beta-Isorenieratene. beta-Carotene + 2 Acceptor <=> beta-Isorenieratene + 2 Reduced acceptor (R07857, EC 1.3.99.39). Catalysed by carotenoid phi-ring synthase / carotenoid chi-ring synthase: pds_2.
  beta-Isorenieratene => Isorenieratene. beta-Isorenieratene + 2 Acceptor <=> Isorenieratene + 2 Reduced acceptor (R07858, EC 1.3.99.39). Catalysed by carotenoid phi-ring synthase / carotenoid chi-ring synthase: pds_2.

Name of this pathway: Carotenoid biosynthesis - Mycolicibacterium phlei
KEGG pathway mphl00906
Class: Metabolism > Metabolism of terpenoids and polyketides

## Modules complete in this genome
  Lycopene biosynthesis, geranylgeranyl-PP => lycopene (M00097)
